Pathway: Other types of O-glycan biosynthesis - Micromonospora sp. HM134
KEGG pathway mich00514
Organism: Micromonospora sp. HM134 (Prokaryotes > Bacteria > Actinomycetota > Micromonospora)
Genes are placed on KEGG's reference pathway by orthology. The organism may not use every step.
Class: Metabolism > Glycan biosynthesis and metabolism

O-linked glycosylation is the attachment of monosaccharides to the hydroxyl groups of amino acids, mostly serine and threonine, and is found in eukaryotes, archaea and bacteria. O-glycans exhibit diverse types of modifications where the innermost monosaccharide is N-acetylgalactosamine (map00512), mannose in mammals (map00515), and others (this map) including N-acetylglucosamine, fucose, glucose, galactose, mannose in yeast and arabinose in plants.

Reactions:
Dolichyl phosphate D-mannose + [Protein]-L-serine <=> Dolichyl phosphate + G13027 (R07620, EC 2.4.1.109). Catalysed by dolichyl-phosphate-mannose-protein mannosyltransferase: FJK98_03945.
